Organism: Calamus simplicifolius
Source: MapMan bin assignment (PLAZA 5.0)

Genes assigned to this bin (2):
- CALSI_Maker00041682
- CALSI_Maker00046335

MapMan bin: Multi-process regulation > UPR (Unfolded Protein Response) signalling > S1P/S2P-bZIP17/28 pathway > regulatory co-chaperone (BAG7)
Identifier: 27.11.2.4
Parent bin: Multi-process regulation > UPR (Unfolded Protein Response) signalling > S1P/S2P-bZIP17/28 pathway
